# Protein homeostasis > ubiquitin-proteasome system > 26S proteasome > 20S core particle > beta-type components > component beta type-3

Organism: Utricularia gibba
Source: MapMan bin assignment (PLAZA 5.0)

Genes assigned to this bin (1):
- unitig_21.g20537

Identifier: 19.2.5.1.2.3
Parent bin: Protein homeostasis > ubiquitin-proteasome system > 26S proteasome > 20S core particle > beta-type components
